Trafficking of AMPA receptors

Organism: Gallus gallus
Source: Reactome R-GGA-399719

Inferred computationally, by protein orthology, from the curated human pathway; names of forms and residue numbers follow that pathway's proteins.

Part of: Glutamate binding, activation of AMPA receptors and synaptic plasticity
Child pathways:
- Trafficking of GluR2-containing AMPA receptors

Evidence (PubMed): 19217372

Genes (sub-pathways included) (14): AP2A2, AP2B1, AP2M1, AP2S1, GRIA1, GRIA2, GRIA3, GRIA4, GRIP1, GRIP2, NSF, PICK1, PRKCB, TSPAN7